Organism: Ligilactobacillus araffinosus DSM 20653. Proteins placed by automatic annotation (unreviewed entries).

Sub-pathway: XMP from IMP
Step 1 of 1: IMP dehydrogenase (EC 1.1.1.205). Genes: guaB (FC64_GL000293, A0A0R1ZEP4)
  IMP + NAD(+) + H2O = XMP + NADH + H(+) [RHEA:11708]

Pathway: XMP biosynthesis via de novo pathway (purine metabolism) in Ligilactobacillus araffinosus DSM 20653.
